# Protein homeostasis > ubiquitin-proteasome system > membrane-associated protein degradation > ER-associated protein degradation (ERAD) > HRD1 E3 ubiquitin ligase complex > adaptor protein component HRD3

Organism: Glycine max
Source: MapMan bin assignment (MapMan store resource 533)

Genes assigned to this bin (2):
- LOC100787823 (ERAD-associated E3 ubiquitin-protein ligase component HRD3A)
- LOC732556 (SEL-1)

Identifier: 19.2.4.2.1.3
Parent bin: Protein homeostasis > ubiquitin-proteasome system > membrane-associated protein degradation > ER-associated protein degradation (ERAD) > HRD1 E3 ubiquitin ligase complex
